Lipoprotein biosynthesis (diacylglyceryl transfer) in Dyadobacter luteus

Class: Protein modification. Proteins placed by automatic annotation (unreviewed entries).

Member: phosphatidylglycerol--prolipoprotein diacylglyceryl transferase (EC 2.5.1.145). Genes: lgt (DSL64_10675, A0A3D8YFR0)
  L-cysteinyl-[prolipoprotein] + a 1,2-diacyl-sn-glycero-3-phospho-(1'-sn-glycerol) = an S-1,2-diacyl-sn-glyceryl-L-cysteinyl-[prolipoprotein] + sn-glycerol 1-phosphate + H(+) [RHEA:56712]
